XMP biosynthesis via de novo pathway in Anaerococcus hydrogenalis ACS-025-V-Sch4

Class: Purine metabolism. Proteins placed by automatic annotation (unreviewed entries).

Sub-pathway: XMP from IMP
Step 1 of 1: IMP dehydrogenase (EC 1.1.1.205). Genes: guaB (HMPREF9246_1201, F0H0I5)
  IMP + NAD(+) + H2O = XMP + NADH + H(+) [RHEA:11708]
